Phospholipid metabolism in Gordonibacter pamelaeae 7-10-1-b

Class: Lipid metabolism. Proteins placed by automatic annotation (unreviewed entries).

Member: acyl phosphate:glycerol-3-phosphate acyltransferase (EC 2.3.1.275). Genes: plsY (GPA_06570, D6E745)
  an acyl phosphate + sn-glycerol 3-phosphate = a 1-acyl-sn-glycero-3-phosphate + phosphate [RHEA:34075]
Other members. Genes: GPA_04240 (D6E6U3)
